Lysine metabolism in Desulfovibrio desulfuricans ND132
Subsystem of EMBL GEMs Desulfovibrio desulfuricans ND132, a genome-scale metabolic model of Desulfovibrio desulfuricans ND132. It holds 6 reactions and 3 genes.
The model file names no subsystems; reactions are grouped by the subsystem or pathway that their identifiers have in BiGG, VMH, KEGG or MetaCyc, so a group may be only a fragment of its pathway.

1. Lysine oxygenase, EC 1.13.12.2
   L-Lysine + O2 => CO2 + H+ + H2O + 5-Aminopentanamide  (cytosol)

2. APENTAMAH, EC 3.5.1.30
   H2O + 5-Aminopentanamide => 5-Aminopentanoate + Ammonia  (cytosol)

3. 5-aminopentanoate:2-oxoglutarate aminotransferase, EC 2.6.1.48
   2-Oxoglutarate + 5-Aminopentanoate <=> L-Glutamate + 5-Oxopentanoate  (cytosol)
   Genes: WP_014321672.1

4. Glutarate-semialdehyde:NAD+ oxidoreductase, EC 1.2.1.20
   H2O + NAD+ + 5-Oxopentanoate => 2 H+ + NADH + Glutarate  (cytosol)
   Genes: WP_014321748.1 or WP_014321822.1

5. Glutaryl-CoA synthetase, EC 6.2.1.6
   ATP + CoA + Glutarate => ADP + Phosphate + Glutaryl-CoA  (cytosol)

6. Glutaryl-CoA dehydrogenase (citosol), EC 1.3.99.7
   FAD + H+ + Glutaryl-CoA => Crotonoyl-CoA + CO2 + FADH2  (cytosol)

Genes: WP_014321672.1, WP_014321748.1, WP_014321822.1